Organism: Vanilla planifolia. Proteins placed by automatic annotation (unreviewed entries).

Member: ferredoxin--NADP(+) reductase (EC 1.18.1.2). Genes: HPP92_022641 (A0A835PTQ7)
  2 reduced [2Fe-2S]-[ferredoxin] + NADP(+) + H(+) = 2 oxidized [2Fe-2S]-[ferredoxin] + NADPH [RHEA:20125]

Pathway: photosynthesis (energy metabolism) in Vanilla planifolia.
